A KEGG organism pathway
Organism: Aquirufa lenticrescens (Prokaryotes > Bacteria > Bacteroidota > Aquirufa)
Genes are placed on KEGG's reference pathway by orthology. The organism may not use every step.

[Interactions and regulation (reference wiring, genes placed by orthology)]
- G9X62_00955 [MMAB] activates Cob(II)alamin by binding.

[Genes]
- G9X62_00955: cob(I)yrinic acid a,c-diamide adenosyltransferase [K00798; EC 2.5.1.17]
- metH (G9X62_09125): methionine synthase [K00548; EC 2.1.1.13]

Name of this pathway: Cobalamin transport and metabolism - Aquirufa lenticrescens
KEGG pathway alen04980
Class: Organismal Systems > Digestive system
